Lipoprotein biosynthesis (diacylglyceryl transfer) in Pseudoalteromonas phenolica

Class: Protein modification. Proteins placed by automatic annotation (unreviewed entries).

Member: phosphatidylglycerol--prolipoprotein diacylglyceryl transferase (EC 2.5.1.145). Genes: lgt (PP2015_2094, A0A0S2K2F4)
  L-cysteinyl-[prolipoprotein] + a 1,2-diacyl-sn-glycero-3-phospho-(1'-sn-glycerol) = an S-1,2-diacyl-sn-glyceryl-L-cysteinyl-[prolipoprotein] + sn-glycerol 1-phosphate + H(+) [RHEA:56712]
